One subsystem of 41447 (GEMsforTrophicLevels), a genome-scale metabolic model of Seriola dumerili: 12 reactions.

1. Binding of Betaglucans with Glycocholate
   glycocholate + Beta-Glucans → Beta Glucan-Glycocholate Complex  (extracellular)
   Evidence: PMID 17251929

2. Binding of Betaglucans with Taurocholate
   taurocholate + Beta-Glucans → Beta Glucan-Taurocholic Acid Complex  (extracellular)
   Evidence: PMID 17251929

3. Binding of Betaglucans with Taurodeoxycholate
   Beta-Glucans + taurodeoxycholate → Beta Glucan-Taurodeoxycholic Acid Complex  (extracellular)
   Evidence: PMID 17251929

4. Binding of Guar Gums with Deoxyxholic Acid
   3alpha,12alpha-dihydroxy-5beta-cholanate + Gums → Guar Gum-Deoxyxholic Acid Complex  (extracellular)
   Evidence: PMID 21611850, 7825524

5. Binding of Guar Gums with Glycocholate
   glycocholate + Gums → Guar Gum-Glycocholate Complex  (extracellular)
   Evidence: PMID 21611850, 7825524

6. Binding of Guar Gums with Taurocholate
   taurocholate + Gums → Guar Gum-Taurocholic Acid Complex  (extracellular)
   Evidence: PMID 21611850, 7825524

7. Binding of Pectins with Deoxycholic Acid
   H+ + 3alpha,12alpha-dihydroxy-5beta-cholanate + Pectin → Pectin-Deoxycholic Acid Complex  (extracellular)
   Evidence: PMID 16925468, 12537466, 9808647

8. Binding of Pectins with Glycocholate
   glycocholate + H+ + Pectin → Pectin-Glycocholate Complex  (extracellular)
   Evidence: PMID 16925468, 12537466, 9808647

9. Binding of Pectins with Taurocholate
   H+ + taurocholate + Pectin → Pectin-Taurocholic Acid Complex  (extracellular)
   Evidence: PMID 16925468, 12537466, 9808647

10. Binding of Psyllium with Glycocholate
   glycocholate + Psyllium → Psillium-Glycocholic Acid Complex  (extracellular)

11. Binding of Psyllium with Taurocholate
   taurocholate + Psyllium → Psyllium-Taurocholic Acid Complex  (extracellular)

12. Binding of Psyllium with Taurodeoxycholate
   taurodeoxycholate + Psyllium → Psyllium-Taurodeoxycholic Acid Complex  (extracellular)

Subsystem: Dietary fiber binding